Organism: Achromobacter insolitus. Proteins placed by automatic annotation (unreviewed entries).

Other members. Genes: catB (LMG6000_05409, A0A6S7F7U5), tcbD (LMG6000_06339, A0A6S7FMN4)

Pathway: 3-chlorocatechol degradation (aromatic compound metabolism) in Achromobacter insolitus.
